D-alanine biosynthesis in Costertonia aggregata

Class: Amino-acid biosynthesis. Proteins placed by automatic annotation (unreviewed entries).

Sub-pathway: D-alanine from L-alanine
Step 1 of 1: alanine racemase (EC 5.1.1.1). Genes: alr (HYG79_08825, A0A7H9APX0)
  L-alanine = D-alanine [RHEA:20249]
